TCA cycle in Ferruginibacter albus KIS38-8

Genome GCF_020042285.1 (Bacteroidota); 12 of 16 orthologous groups present.

- GltA, Citrate synthase (COG0372; EC 2.3.3.16): K9M53_RS12915 (WP_224015527.1, 442 aa)
- AcnA, Aconitase A (COG1048; EC 4.2.1.3): K9M53_RS12235 (WP_224015261.1, 757 aa)
- Icd, Isocitrate dehydrogenase (COG0538; EC 1.1.1.42): K9M53_RS01975 (WP_224017490.1, 421 aa), K9M53_RS02055 (WP_224017523.1, 409 aa)
- LeuB, Isocitrate dehydrogenase (COG0473; EC 1.1.1.42): K9M53_RS04785 (WP_224018489.1, 371 aa), K9M53_RS07165 (WP_224018947.1, 356 aa)
- SucA, 2-oxoglutarate dehydrogenase complex, dehydrogenase (E1) component (COG0567; EC 1.2.4.2): K9M53_RS14155 (WP_224016064.1, 917 aa)
- SucD, Succinyl-CoA synthetase, alpha subunit (COG0074; EC 6.2.1.5): K9M53_RS03120 (WP_224017899.1, 291 aa)
- SucC, Succinyl-CoA synthetase, beta subunit (COG0045; EC 6.2.1.5): K9M53_RS12265 (WP_224015273.1, 403 aa)
- SdhA, Succinate dehydrogenase, flavoprotein subunit (COG1053; EC 1.3.5.1): K9M53_RS07365 (WP_224018987.1, 658 aa)
- SdhB/FrdB, Succinate dehydrogenase, Fe-S protein subunit (COG0479; EC 1.3.5.1): K9M53_RS07375 (WP_224018989.1, 254 aa)
- FumC, Fumarase hydratase, class II (COG0114; EC 4.2.1.2): K9M53_RS03035 (WP_224017867.1, 465 aa)
- Mdh, Malate dehydrogenase (COG0039; EC 1.1.1.37): K9M53_RS09840 (WP_224014318.1, 309 aa)
- AllD, Malate dehydrogenase (COG2055; EC 1.1.1.37): K9M53_RS13850 (WP_224015934.1, 358 aa)
Not found in this genome: AcnB (COG1049), IcdM (COG2838), TtdA (COG1951), FumA (COG1838)
